Peptidoglycan biosynthesis in Candidatus Liberibacter americanus str. Sao Paulo

Class: Cell wall biogenesis. Proteins placed by automatic annotation (unreviewed entries).

Member: D-alanine--D-alanine ligase (EC 6.3.2.4). Genes: ddlA (lam_613, U6B4Y5)
  2 D-alanine + ATP = D-alanyl-D-alanine + ADP + phosphate + H(+) [RHEA:11224]
Member: UDP-N-acetylmuramate dehydrogenase (EC 1.3.1.98). Genes: murB (lam_634, U6B502)
  UDP-N-acetyl-alpha-D-muramate + NADP(+) = UDP-N-acetyl-3-O-(1-carboxyvinyl)-alpha-D-glucosamine + NADPH + H(+) [RHEA:12248]
Member: glutamate racemase (EC 5.1.1.3). Genes: murI (lam_827, U6B8H5)
  L-glutamate = D-glutamate [RHEA:12813]
Member: UDP-N-acetylmuramoyl-L-alanine--D-glutamate ligase (EC 6.3.2.9). Genes: murD (lam_474, U6B447)
  UDP-N-acetyl-alpha-D-muramoyl-L-alanine + D-glutamate + ATP = UDP-N-acetyl-alpha-D-muramoyl-L-alanyl-D-glutamate + ADP + phosphate + H(+) [RHEA:16429]
Member: UDP-N-acetylglucosamine 1-carboxyvinyltransferase (EC 2.5.1.7). Genes: murA (lam_961, U6B997)
  phosphoenolpyruvate + UDP-N-acetyl-alpha-D-glucosamine = UDP-N-acetyl-3-O-(1-carboxyvinyl)-alpha-D-glucosamine + phosphate [RHEA:18681]
Member: UDP-N-acetylmuramate--L-alanine ligase (EC 6.3.2.8). Genes: murC (lam_477, U6B7Y4)
  UDP-N-acetyl-alpha-D-muramate + L-alanine + ATP = UDP-N-acetyl-alpha-D-muramoyl-L-alanine + ADP + phosphate + H(+) [RHEA:23372]
Member: UDP-N-acetylmuramoyl-L-alanyl-D-glutamate--2,6-diaminopimelate ligase (EC 6.3.2.13). Genes: murE (lam_471, U6B7I9)
  UDP-N-acetyl-alpha-D-muramoyl-L-alanyl-D-glutamate + meso-2,6-diaminopimelate + ATP = UDP-N-acetyl-alpha-D-muramoyl-L-alanyl-gamma-D-glutamyl-meso-2,6-diaminopimelate + ADP + phosphate + H(+) [RHEA:23676]
Member: peptidoglycan glycosyltransferase (EC 2.4.99.28). Genes: lam_207 (U6B3Q8)
  [GlcNAc-(1->4)-Mur2Ac(oyl-L-Ala-gamma-D-Glu-L-Lys-D-Ala-D-Ala)](n)-di-trans,octa-cis-undecaprenyl diphosphate + beta-D-GlcNAc-(1->4)-Mur2Ac(oyl-L-Ala-gamma-D-Glu-L-Lys-D-Ala-D-Ala)-di-trans,octa-cis-undecaprenyl diphosphate = [GlcNAc-(1->4)-Mur2Ac(oyl-L-Ala-gamma-D-Glu-L-Lys-D-Ala-D-Ala)](n+1)-di-trans,octa-cis-undecaprenyl diphosphate + di-trans,octa-cis-undecaprenyl diphosphate + H(+) [RHEA:23708]
Member: UDP-N-acetylmuramoyl-tripeptide--D-alanyl-D-alanine ligase (EC 6.3.2.10). Genes: murF (lam_472, U6B7X9)
  D-alanyl-D-alanine + UDP-N-acetyl-alpha-D-muramoyl-L-alanyl-gamma-D-glutamyl-meso-2,6-diaminopimelate + ATP = UDP-N-acetyl-alpha-D-muramoyl-L-alanyl-gamma-D-glutamyl-meso-2,6-diaminopimeloyl-D-alanyl-D-alanine + ADP + phosphate + H(+) [RHEA:28374]
Member: phospho-N-acetylmuramoyl-pentapeptide-transferase (EC 2.7.8.13). Genes: rfe (lam_473, U6B5C5)
  UDP-N-acetyl-alpha-D-muramoyl-L-alanyl-gamma-D-glutamyl-meso-2,6-diaminopimeloyl-D-alanyl-D-alanine + di-trans,octa-cis-undecaprenyl phosphate = di-trans,octa-cis-undecaprenyl diphospho-N-acetyl-alpha-D-muramoyl-L-alanyl-D-glutamyl-meso-2,6-diaminopimeloyl-D-alanyl-D-alanine + UMP [RHEA:28386]
Member: undecaprenyldiphospho-muramoylpentapeptide beta-N-acetylglucosaminyltransferase (EC 2.4.1.227). Genes: murG (lam_476, U6B7J6)
  di-trans,octa-cis-undecaprenyl diphospho-N-acetyl-alpha-D-muramoyl-L-alanyl-D-glutamyl-meso-2,6-diaminopimeloyl-D-alanyl-D-alanine + UDP-N-acetyl-alpha-D-glucosamine = di-trans,octa-cis-undecaprenyl diphospho-[N-acetyl-alpha-D-glucosaminyl-(1->4)]-N-acetyl-alpha-D-muramoyl-L-alanyl-D-glutamyl-meso-2,6-diaminopimeloyl-D-alanyl-D-alanine + UDP + H(+) [RHEA:31227]
Other members. Genes: lam_328 (U6B536), mviN (lam_167, U6B6P2), lam_1009 (U6B9E1)
